Organism: Sinanaerobacter chloroacetimidivorans. Proteins placed by automatic annotation (unreviewed entries).

Sub-pathway: isopentenyl diphosphate from 1-deoxy-D-xylulose 5-phosphate
Step 1 of 6: 1-deoxy-D-xylulose-5-phosphate reductoisomerase (EC 1.1.1.267). Genes: dxr (KCX82_02665, A0A8J8B023)
  2-C-methyl-D-erythritol 4-phosphate + NADP(+) = 1-deoxy-D-xylulose 5-phosphate + NADPH + H(+) [RHEA:13717]
Step 3 of 6: 4-(cytidine 5'-diphospho)-2-C-methyl-D-erythritol kinase (EC 2.7.1.148). Genes: ispE (KCX82_15210, A0A8J7W522)
  4-CDP-2-C-methyl-D-erythritol + ATP = 4-CDP-2-C-methyl-D-erythritol 2-phosphate + ADP + H(+) [RHEA:18437]
Step 4 of 6: 2-C-methyl-D-erythritol 2,4-cyclodiphosphate synthase (EC 4.6.1.12); 2-C-methyl-D-erythritol 4-phosphate cytidylyltransferase (EC 2.7.7.60). Genes: ispDF (KCX82_21615, A0A8J8B487)
  4-CDP-2-C-methyl-D-erythritol 2-phosphate = 2-C-methyl-D-erythritol 2,4-cyclic diphosphate + CMP [RHEA:23864]
  2-C-methyl-D-erythritol 4-phosphate + CTP + H(+) = 4-CDP-2-C-methyl-D-erythritol + diphosphate [RHEA:13429]
Step 5 of 6: (E)-4-hydroxy-3-methylbut-2-enyl-diphosphate synthase (flavodoxin) (EC 1.17.7.3). Genes: ispG (KCX82_02655, A0A8J8B0G2)
  (2E)-4-hydroxy-3-methylbut-2-enyl diphosphate + oxidized [flavodoxin] + H2O + 2 H(+) = 2-C-methyl-D-erythritol 2,4-cyclic diphosphate + reduced [flavodoxin] [RHEA:43604]
Step 6 of 6: 4-hydroxy-3-methylbut-2-enyl diphosphate reductase (EC 1.17.7.4). Genes: ispH (KCX82_00660, A0A8J8AZC6)
  isopentenyl diphosphate + 2 oxidized [2Fe-2S]-[ferredoxin] + H2O = (2E)-4-hydroxy-3-methylbut-2-enyl diphosphate + 2 reduced [2Fe-2S]-[ferredoxin] + 2 H(+) [RHEA:24488]
  dimethylallyl diphosphate + 2 oxidized [2Fe-2S]-[ferredoxin] + H2O = (2E)-4-hydroxy-3-methylbut-2-enyl diphosphate + 2 reduced [2Fe-2S]-[ferredoxin] + 2 H(+) [RHEA:24825]

Pathway: isopentenyl diphosphate biosynthesis via DXP pathway (isoprenoid biosynthesis) in Sinanaerobacter chloroacetimidivorans.
